# Streptomycin biosynthesis - Pacificitalea manganoxidans
KEGG pathway cmag00521
Organism: Pacificitalea manganoxidans (Prokaryotes > Bacteria > Alphaproteobacteria > Pacificitalea)
Genes are placed on KEGG's reference pathway by orthology. The organism may not use every step.
Class: Metabolism > Biosynthesis of other secondary metabolites

[dTDP-L-Rha biosynthesis, Glc-1P => dTDP-L-Rha (module M00793, complete in this genome)]
Step 1: D-Glucose 1-phosphate => dTDP-glucose. dTTP + D-Glucose 1-phosphate <=> Diphosphate + dTDP-glucose (R02328, EC 2.7.7.24). Catalysed by glucose-1-phosphate thymidylyltransferase: CBW24_18040, CBW24_17635.
Step 2: dTDP-glucose => dTDP-4-oxo-6-deoxy-D-glucose. dTDP-glucose <=> dTDP-4-oxo-6-deoxy-D-glucose + H2O (R06513, EC 4.2.1.46). Catalysed by dTDP-glucose 4,6-dehydratase: CBW24_18030, CBW24_17645.
Step 3: dTDP-4-oxo-6-deoxy-D-glucose <=> dTDP-4-dehydro-beta-L-rhamnose (R06514, EC 5.1.3.13). Catalysed by dTDP-4-dehydrorhamnose 3,5-epimerase: CBW24_17965, CBW24_18025, CBW24_17650.
Step 4: dTDP-4-dehydro-beta-L-rhamnose => dTDP-L-rhamnose. dTDP-L-rhamnose + NADP+ <=> dTDP-4-dehydro-beta-L-rhamnose + NADPH + H+ (R02777, EC 1.1.1.133). Catalysed by dTDP-4-dehydrorhamnose reductase: CBW24_18035, CBW24_17640.

[Further reactions]
* D-Glucose 1-phosphate <=> D-Glucose 6-phosphate (R08639, EC 5.4.2.2). Catalysed by phosphomannomutase / phosphoglucomutase: CBW24_13375.
* 1D-myo-Inositol 3-phosphate => myo-Inositol. 1D-myo-Inositol 3-phosphate + H2O <=> myo-Inositol + Orthophosphate (R01187, EC 3.1.3.25). Catalysed by myo-inositol-1(or 4)-monophosphatase: CBW24_05475.
* D-Glucose => D-Glucose 6-phosphate. ATP + D-Glucose <=> ADP + D-Glucose 6-phosphate (R00299, EC 2.7.1.2). Catalysed by glucokinase: CBW24_08750.

[Modules complete in this genome]
* dTDP-L-Rha biosynthesis, Glc-1P => dTDP-L-Rha (M00793)
